Riboflavin/FAD biosynthesis in Nitrospirillum amazonense CBAmc

Genome GCF_000730165.1 (Alphaproteobacteria); 8 of 12 orthologous groups present.

- ribA, GTP cyclohydrolase II (COG0807; EC 3.5.4.25): Y958_RS07175 (WP_004273884.1, 378 aa), Y958_RS13500 (WP_088872374.1, 403 aa)
- ArfB, 2-amino-5-formylamino-6-ribosylaminopyrimidin-4-one 5'-monophosphate deformylase (COG1402; EC 3.5.1.102): Y958_RS24700 (WP_088874570.1, 249 aa)
- RibD1, Diaminohydroxyphosphoribosylaminopyrimidine deaminase (COG0117; EC 3.5.4.26): Y958_RS07165 (WP_244909219.1, 372 aa)
- RibD2, 5-amino-6-(5-phosphoribosylamino)uracil reductase (COG1985; EC 1.1.1.193): Y958_RS07165 (WP_244909219.1, 372 aa)
- RibB, 3,4-dihydroxy-2-butanone 4-phosphate synthase (COG0108; EC 4.1.99.12): Y958_RS07175 (WP_004273884.1, 378 aa), Y958_RS21815 (WP_211098714.1, 222 aa)
- RibE, 6,7-dimethyl-8-ribityllumazine synthase (COG0054; EC 2.5.1.78): Y958_RS07180 (WP_088871455.1, 154 aa), Y958_RS16520 (WP_244909551.1, 143 aa)
- RibC, Riboflavin synthase (COG0307; EC 2.5.1.9): Y958_RS07170 (WP_088871454.1, 203 aa)
- RibF1, FAD synthase (COG0196; EC 2.7.7.2): Y958_RS03305 (WP_088870897.1, 316 aa)
Not found in this genome: gch3 (COG2429), RibCA (COG1731), RifK (COG1339), RibL (COG0615)
